Citric Acid Cycle in Trichodesmium erythraeum IMS101
Subsystem of EMBL GEMs Trichodesmium erythraeum IMS101, a genome-scale metabolic model of Trichodesmium erythraeum IMS101. It holds 5 reactions and 6 genes.
The model file names no subsystems; reactions are grouped by the subsystem or pathway that their identifiers have in BiGG, VMH, KEGG or MetaCyc, so a group may be only a fragment of its pathway.

reaction | equation | compartment | EC | gene rule | PMID
Citrate synthase | Acetyl-CoA + H2O + Oxaloacetate -> Citrate + CoA + H+ | cytosol | 2.3.3.3 | WP_011611236.1 | -
Aconitase | Citrate <-> Isocitrate | cytosol | 4.2.1.3 | WP_011610496.1 | -
Isocitrate dehydrogenase (NADP) | Isocitrate + NADP+ <-> 2-Oxoglutarate + CO2 + NADPH | cytosol | 1.1.1.42 | WP_011609981.1 | -
Fumarase | Fumarate + H2O <-> L-Malate | cytosol | 4.2.1.2 | WP_011611026.1 | -
Succinyl-CoA synthetase (ADP-forming) | ATP + CoA + Succinate <-> ADP + Phosphate + Succinyl-CoA | cytosol | 6.2.1.5 | WP_011612294.1 and WP_044136804.1 | -